Organism: Aspergillus fijiensis CBS 313.89. Proteins placed by automatic annotation (unreviewed entries).

Member: nitrite reductase [NAD(P)H] (EC 1.7.1.4); nitrite reductase (NADH) (EC 1.7.1.15). Genes: BO72DRAFT_532553 (A0A8G1RF90)
  NH4(+) + 3 NAD(+) + 2 H2O = nitrite + 3 NADH + 5 H(+) [RHEA:24628]
  NH4(+) + 3 NADP(+) + 2 H2O = nitrite + 3 NADPH + 5 H(+) [RHEA:24632]

Pathway: nitrate reduction (assimilation) (nitrogen metabolism) in Aspergillus fijiensis CBS 313.89.
